FMN biosynthesis in Pseudoxanthomonas indica

Class: Cofactor biosynthesis. Proteins placed by automatic annotation (unreviewed entries).

Sub-pathway: FMN from riboflavin (ATP route)
Step 1 of 1: riboflavin kinase (EC 2.7.1.26); FAD synthase (EC 2.7.7.2). Genes: SAMN06296058_0536 (A0A1T5J5H9)
  riboflavin + ATP = FMN + ADP + H(+) [RHEA:14357]
  FMN + ATP + H(+) = FAD + diphosphate [RHEA:17237]
